AMP biosynthesis via de novo pathway in Calocera viscosa TUFC12733

Class: Purine metabolism. Proteins placed by automatic annotation (unreviewed entries).

Sub-pathway: AMP from IMP
Step 1 of 2: adenylosuccinate synthase (EC 6.3.4.4). Genes: CALVIDRAFT_534416 (A0A167Q582)
  IMP + L-aspartate + GTP = N(6)-(1,2-dicarboxyethyl)-AMP + GDP + phosphate + 2 H(+) [RHEA:15753]
Step 2 of 2: adenylosuccinate lyase (EC 4.3.2.2). Genes: CALVIDRAFT_549966 (A0A167LAU2)
  N(6)-(1,2-dicarboxyethyl)-AMP = fumarate + AMP [RHEA:16853]
  (2S)-2-[5-amino-1-(5-phospho-beta-D-ribosyl)imidazole-4-carboxamido]succinate = 5-amino-1-(5-phospho-beta-D-ribosyl)imidazole-4-carboxamide + fumarate [RHEA:23920]
